One subsystem of EMBL GEMs Nocardia transvalensis NBRC 15921, a genome-scale metabolic model of Nocardia transvalensis NBRC 15921: 10 reactions and 10 genes.
The model file names no subsystems; reactions are grouped by the subsystem or pathway that their identifiers have in BiGG, VMH, KEGG or MetaCyc, so a group may be only a fragment of its pathway.

1. Agmatine deaminase, EC 3.5.3.12
   Agmatine + H2O -> H+ + Ammonium + N-Carbamoylputrescine  (cytosol)
   Genes: WP_051160853.1

2. N-carbamoylputrescine amidohydrolase
   2 H+ + 2 H2O + N-Carbamoylputrescine -> Bicarbonate + Ammonium + Putrescine  (cytosol)
   Genes: WP_083905626.1

3. Cyanate aminohydrolase, EC 4.2.1.104
   Cyanate + 3 H+ + Bicarbonate -> 2 CO2 + Ammonium  (cytosol)
   Genes: WP_040751520.1

4. Allantoinase, EC 3.5.2.5
   Allantoin + H2O -> Allantoate + H+  (cytosol)
   Genes: WP_040749486.1 or WP_040751747.1

5. GLYCL 2, EC 2.1.2.10
   CO2 + 5,10-Methylenetetrahydrofolate + NADH + Ammonium -> Glycine + NAD+ + 5,6,7,8-Tetrahydrofolate  (cytosol)
   Genes: WP_040751921.1

6. Carboxylic acid dissociation
   CO2 + H2O <-> Carbonic acid  (cytosol)
   Genes: WP_040745083.1 or WP_040748993.1

7. Nitric oxide dioxygenase, EC 1.14.12.17
   NADH + 2 Nitric oxide + 2 O2 -> H+ + NAD+ + 2 Nitrate  (cytosol)
   Genes: WP_040750231.1

8. Ferredoxin-nitrate reductase, EC 1.7.7.2
   2 H+ + Nitrate + 2 Reduced ferredoxin -> H2O + Nitrite + 2 Oxidized ferredoxin  (cytosol)
   Genes: WP_040751022.1

9. Nitric oxide dioxygenase, EC 1.14.12.17
   NADPH + 2 Nitric oxide + 2 O2 -> H+ + NADP+ + 2 Nitrate  (cytosol)
   Genes: WP_040750231.1

10. Ureidoglycolate hydrolase, EC 3.5.3.19
   2 H+ + H2O + (-)-Ureidoglycolate -> CO2 + Glyoxylate + 2 Ammonium  (cytosol)

Genes: WP_051160853.1, WP_040749486.1, WP_040751747.1, WP_083905626.1, WP_040751520.1, WP_040751921.1, WP_040745083.1, WP_040748993.1, WP_040751022.1, WP_040750231.1

Subsystem: Nitrogen metabolism